Folate biosynthesis in Adhaeretor mobilis HG15A2

Genome GCF_007741515.1 (Planctomycetota); 7 of 9 orthologous groups present.

- FolE, GTP cyclohydrolase I (COG0302; EC 3.5.4.16): HG15A2_RS08780 (WP_145059743.1, 214 aa)
  GTP + H2O = 7,8-dihydroneopterin 3'-triphosphate + formate + H(+)
- NIF3, GTP cyclohydrolase II (COG0327; EC 3.5.4.16): HG15A2_RS04795 (WP_145058358.1, 263 aa)
  GTP + H2O = 7,8-dihydroneopterin 3'-triphosphate + formate + H(+)
- PhoA, Alkaline phosphatase (COG1785; EC 3.1.3.1): HG15A2_RS04260 (WP_145058171.1, 579 aa), HG15A2_RS06920 (WP_246117901.1, 530 aa)
  a phosphate monoester + H2O = an alcohol + phosphate
- FolK, 7,8-dihydro-6-hydroxymethylpterin-pyrophosphokinase (COG0801; EC 2.7.6.3): HG15A2_RS22320 (WP_145063480.1, 256 aa)
  6-hydroxymethyl-7,8-dihydropterin + ATP = (7,8-dihydropterin-6-yl)methyl diphosphate + AMP + H(+)
- FolP, Dihydropteroate synthase (COG0294; EC 2.5.1.15): HG15A2_RS05365 (WP_246117889.1, 297 aa), HG15A2_RS12600 (WP_246117722.1, 477 aa)
  (7,8-dihydropterin-6-yl)methyl diphosphate + 4-aminobenzoate = 7,8-dihydropteroate + diphosphate
- FolC, Folylpolyglutamate synthase/Dihydrofolate synthase (COG0285; EC 6.3.2.12;EC 6.3.2.17): HG15A2_RS03970 (WP_145058064.1, 475 aa)
  7,8-dihydropteroate + L-glutamate + ATP = 7,8-dihydrofolate + ADP + phosphate + H(+); (6S)-5,6,7,8-tetrahydrofolyl-(gamma-L-Glu)(n) + L-glutamate + ATP = (6S)-5,6,7,8-tetrahydrofolyl-(gamma-L-Glu)(n+1) + ADP + phosphate + H(+)
- FolA, Dihydrofolate reductase (COG0262; EC 1.5.1.3): HG15A2_RS20885 (WP_145062972.1, 174 aa)
  (6S)-5,6,7,8-tetrahydrofolate + NADP(+) = 7,8-dihydrofolate + NADPH + H(+)
Not found in this genome: FolE2 (COG1469), FolB (COG1539)
